# Nonribosomal peptide structures - Aquitalea magnusonii
KEGG pathway amah01054
Organism: Aquitalea magnusonii (Prokaryotes > Bacteria > Betaproteobacteria > Aquitalea)
Projected from a reference pathway through KEGG orthologs, so not all of it need apply to this organism.
Class: Metabolism > Metabolism of terpenoids and polyketides

[Genes]
DLM_4132: aspartate racemase [K01779; EC 5.1.1.13]
